L-rhamnose metabolism in Phyllobacterium brassicacearum

Class: Carbohydrate metabolism. Proteins placed by automatic annotation (unreviewed entries).

Member: L-rhamnose mutarotase (EC 5.1.3.32). Genes: rhaM (CU102_25535, A0A2P7B783)
  alpha-L-rhamnose = beta-L-rhamnose [RHEA:25584]
